Folate Metabolism in Rhodoferax saidenbachensis DSM 22694
Subsystem of EMBL GEMs Rhodoferax saidenbachensis DSM 22694, a genome-scale metabolic model of Rhodoferax saidenbachensis DSM 22694. It holds 12 reactions and 8 genes.
The model file names no subsystems; reactions are grouped by the subsystem or pathway that their identifiers have in BiGG, VMH, KEGG or MetaCyc, so a group may be only a fragment of its pathway.

reaction | equation | compartment | EC | gene rule | PMID
GCALDD: Glycolaldehyde dehydrogenase | Glycolaldehyde + H2O + NAD+ => Glycolate + 2 H+ + NADH | cytosol | 1.2.1.21 | - | -
HPPK: 2-amino-4-hydroxy-6-hydroxymethyldihydropteridine diphosphokinase | ATP + 2 Amino 4 hydroxy 6 hydroxymethyl 7 8 dihydropteridine => AMP + H+ + 2 Amino 4 hydroxy 6 hydroxymethyl 7 8 dihydropteridine diphosphate | cytosol | - | WP_029707219.1 | -
FOLD3: Dihydropteroate synthase | 4-Aminobenzoate + 2 Amino 4 hydroxy 6 hydroxymethyl 7 8 dihydropteridine diphosphate => Dihydropteroate + Diphosphate | cytosol | 2.5.1.15 | WP_029705867.1 or WP_029707219.1 | -
MTHFD: Methylenetetrahydrofolate dehydrogenase (NADP) | 5,10-Methylenetetrahydrofolate + NADP+ <=> 5,10-Methenyltetrahydrofolate + NADPH | cytosol | 1.5.1.5 | WP_029708944.1 | -
MTHFC: Methenyltetrahydrofolate cyclohydrolase | H2O + 5,10-Methenyltetrahydrofolate <=> 10-Formyltetrahydrofolate + H+ | cytosol | 3.5.4.9 | WP_029708944.1 | -
FTHFD: Formyltetrahydrofolate deformylase | 10-Formyltetrahydrofolate + H2O => Formate + H+ + 5,6,7,8-Tetrahydrofolate | cytosol | 3.5.1.10 | WP_029708316.1 | -
THFAT: Tetrahydrofolate aminomethyltransferase | H2O + 5,10-Methenyltetrahydrofolate => 5-Formyltetrahydrofolate + H+ | cytosol | 2.1.2.10 | WP_076069639.1 | -
FOMETRi: Aminomethyltransferase | 5-Formyltetrahydrofolate + H+ => H2O + 5,10-Methenyltetrahydrofolate | cytosol | 2.1.2.10 | - | -
MTHFD2i: Methylenetetrahydrofolate dehydrogenase  NAD | 5,10-Methylenetetrahydrofolate + NAD+ => 5,10-Methenyltetrahydrofolate + NADH | cytosol | 1.5.1.15 | WP_037248134.1 | -
MTHFR3: 5 10 methylenetetrahydrofolatereductase  NADPH | 2 H+ + 5,10-Methylenetetrahydrofolate + NADPH => 5-Methyltetrahydrofolate + NADP+ | cytosol | 1.5.1.20 | WP_029706236.1 | -
DHFOR2: Dihydrofolate reductase | 7,8-Dihydrofolate + NADP+ <=> NADPH + Folate | cytosol | - | - | -
FOLR2: Folate reductase | NADPH + Folate => 7,8-Dihydrofolate + NADP+ | cytosol | 1.5.1.3 | WP_029705949.1 | -

Genes: WP_029705867.1, WP_029707219.1, WP_029705949.1, WP_029708316.1, WP_029708944.1, WP_037248134.1, WP_029706236.1, WP_076069639.1